L-homocysteine biosynthesis in Mucor ambiguus

Class: Amino-acid biosynthesis. Proteins placed by automatic annotation (unreviewed entries).

Sub-pathway: L-homocysteine from S-adenosyl-L-homocysteine
Step 1 of 1: adenosylhomocysteinase (EC 3.13.2.1). Genes: MAM1_0153d06707 (A0A0C9MIM3)
  S-adenosyl-L-homocysteine + H2O = L-homocysteine + adenosine [RHEA:21708]
